Leading strand synthesis

Organism: Cucumis sativus
Source: Plant Reactome R-CSA-9675815

Inferred computationally, by protein orthology, from the curated rice pathway; names of forms and residue numbers follow that pathway's proteins.

Parent pathway: DNA strand Elongation

Steps in order:

Step 1: Binding of RFC
Inputs: RNA primer:origin duplex:DNA primer + RFC heteropentamer
Outputs: RFC heteropentamer:RNA primer:DNA primer:origin duplex
Takes place in: nucleoplasm
Where:
  RNA primer:origin duplex:DNA primer = complex of DNA primer, RNA primer:origin duplex:DNA polymerase alpha:primase complex
  RNA primer:origin duplex:DNA polymerase alpha:primase complex = complex of RNA primer, origin of replication, DNA polymerase alpha:primase
  DNA polymerase alpha:primase = complex of LOC101211201, Csa_1G039840, LOC101217274, Ghost homologue of POLA4
  RFC heteropentamer = complex of LOC101204361, LOC101221224, LOC101217230, LOC101208984, LOC101221072
  RFC heteropentamer:RNA primer:DNA primer:origin duplex = complex of RFC heteropentamer, RNA primer:origin duplex:DNA primer
Follows, from another pathway: Synthesis of 20 nucelotide primer at origin (in DNA replication Initiation)
Next: step 2

Step 2: Formation of sliding clamp
Inputs: RFC heteropentamer:RNA primer:DNA primer:origin duplex + PCNA homotrimer + ATP
Outputs: ADP + RFC heteropentamer:RNA primer:DNA primer:origin duplex:PCNA homotrimer
Takes place in: nucleoplasm
Where:
  PCNA homotrimer = complex of 3 LOC101213310
  RFC heteropentamer:RNA primer:DNA primer:origin duplex:PCNA homotrimer = complex of RFC heteropentamer, RNA primer:origin duplex:DNA primer, PCNA homotrimer
Next: step 3

Step 3: Dissociation of RFC after sliding clamp formation
Inputs: RFC heteropentamer:RNA primer:DNA primer:origin duplex:PCNA homotrimer
Outputs: RFC heteropentamer + RNA primer:DNA primer:origin duplex:PCNA homotrimer
Takes place in: nucleoplasm
Where:
  RNA primer:DNA primer:origin duplex:PCNA homotrimer = complex of RNA primer:origin duplex:DNA primer, PCNA homotrimer
Next: step 4

Step 4: Formation of Processive complex
Inputs: RNA primer:DNA primer:origin duplex:PCNA homotrimer + DNA polymerase delta tetramer
Outputs: Processive complex
Takes place in: nucleoplasm
Where:
  DNA polymerase delta tetramer = complex of Csa_6G476130, LOC101221438, LOC101202933, Ghost homologue of POLD4
  Processive complex = complex of DNA polymerase delta tetramer, RNA primer:DNA primer:origin duplex:PCNA homotrimer
Leads on, in another pathway, to: Formation of Okazaki fragments (in Lagging strand synthesis)

Participating genes (12): Csa_1G039840, Csa_6G476130, LOC101202933, LOC101204361, LOC101208984, LOC101211201, LOC101213310, LOC101217230, LOC101217274, LOC101221072, LOC101221224, LOC101221438